Inositol phosphate metabolism in Rhizobium leguminosarum Vaf 108
Subsystem of AGORA2 Rhizobium leguminosarum Vaf 108, a genome-scale metabolic model of Rhizobium leguminosarum Vaf 108, version 2.01. It holds 9 reactions and 17 genes.

1. Myo-Inositol 1-Phosphatase (MI1PP), EC 3.1.3.25
   H2O + 1D-myo-inositol 1-phosphate(2-) → myo-inositol + phosphate  (cytosol)
   Genes: BMW22_RS37875 or BMW22_RS25515 or BMW22_RS38075

2. inositol 2 dehydrogenase (INS2D), EC 1.1.1.18
   myo-inositol + NAD+ → 2-Inosose + H+ + NADH  (cytosol)
   Genes: BMW22_RS31665 or BMW22_RS40670 or BMW22_RS13535 or BMW22_RS41570 or BMW22_RS13090

3. 2-Inosose dehydratase (2INSD), EC 4.2.1.44
   2-Inosose → D-2,3-Diketo 4-deoxy-epi-inositol + H2O  (cytosol)
   Genes: BMW22_RS41600 or BMW22_RS13530 or BMW22_RS13110 or BMW22_RS31640

4. D-2,3-Diketo 4-deoxy-epi-inositol dehydratase (DKDID), EC 3.7.1
   D-2,3-Diketo 4-deoxy-epi-inositol + H2O → 2-deoxy-5-keto-D-gluconic acid + H+  (cytosol)
   Genes: BMW22_RS13105 or BMW22_RS41595

5. 5-deoxy-glucuronate isomerase (EC 5.3.1.-) (5DGCLURI), EC 5.3.1.30
   5-Deoxy glucuronic acid ⇌ 2-deoxy-5-keto-D-gluconic acid  (cytosol)
   Genes: BMW22_RS37385 or BMW22_RS13115

6. 2-Deoxy-5-Keto-D-gluconate kinase (D5KGK), EC 2.7.1.92
   ATP + 2-deoxy-5-keto-D-gluconic acid → ADP + 6-phosphonato-5-dehydro-2-deoxy-D-gluconate(3-) + H+  (cytosol)
   Genes: BMW22_RS13100 and (BMW22_RS37385 or BMW22_RS13115)

7. D-2,3-Dikety 4-deoxy-epi-inisitol dehydratase (DKDID2), EC 3.7.1.22
   D-2,3-Diketo 4-deoxy-epi-inositol + H2O → 5-Deoxy glucuronic acid + H+  (cytosol)
   Genes: BMW22_RS41595 or BMW22_RS13105

8. Myo-Inositol 3-Phosphatase (MI3PP), EC 3.1.3.25
   H2O + 1D-myo-inositol 3-phosphate(2-) → myo-inositol + phosphate  (cytosol)
   Genes: BMW22_RS25515 or BMW22_RS38075 or BMW22_RS37875

9. Myo-Inositol 4-Phosphatase (MI4PP), EC 3.1.3.25
   H2O + 1D-myo-inositol 4-phosphate(2-) → myo-inositol + phosphate  (cytosol)
   Genes: BMW22_RS25515 or BMW22_RS38075 or BMW22_RS37875

Genes: BMW22_RS41600, BMW22_RS13530, BMW22_RS13110, BMW22_RS31640, BMW22_RS37385, BMW22_RS13115, BMW22_RS13100, BMW22_RS13105, BMW22_RS41595, BMW22_RS31665, BMW22_RS40670, BMW22_RS13535, BMW22_RS41570, BMW22_RS13090, BMW22_RS37875, BMW22_RS25515, BMW22_RS38075